Organism: Papaver somniferum

Inferred computationally, by protein orthology, from the curated rice pathway; names of forms and residue numbers follow that pathway's proteins.

Steps in order:

Step 1: threonine ammonia-lyase
L-Thr => 2OBUTA + NH3
Takes place in: cytosol
Enzyme or catalyst: Homologues of cysteine synthase (LOC_OS03G50510.1), threonine deaminase activity (EC 4.3.1.19)
Where:
  L-Thr = L-threonine zwitterion
  2OBUTA = 2-oxobutanoate
  Homologues of cysteine synthase (LOC_OS03G50510.1) = any of LOC113298749, LOC113310303, LOC113309864
Followed by: step 2

Step 2: acetolactate synthase
2OBUTA + PYR => 2-aceto-2-hydroxy-butyrate + CO2
Takes place in: cytosol
Enzyme or catalyst: acetolactate synthase, acetolactate synthase activity (EC 2.2.1.6)
Where:
  PYR = pyruvate
  2-aceto-2-hydroxy-butyrate = (S)-2-acetyl-2-hydroxybutanoic acid
  acetolactate synthase = any of Homologues of ACT domain containing protein (LOC_OS11G14950.1), Homologues of Indole-3-pyruvic acid decarboxylase (LOC_OS07G49250.1), LOC113358079, Homologues of tartronate-semialdehyde synthase
  Homologues of ACT domain containing protein (LOC_OS11G14950.1) = any of LOC113314201, LOC113318485
  Homologues of Indole-3-pyruvic acid decarboxylase (LOC_OS07G49250.1) = any of C5167_025498, LOC113273556, LOC113321843, C5167_033954, LOC113358753, LOC113306918, LOC113310237
  Homologues of tartronate-semialdehyde synthase = any of C5167_025498, LOC113273556, LOC113321843, C5167_033954, LOC113358753, LOC113306918, LOC113310237
Followed by: step 3

Step 3: ketol-acid reductoisomerase
2-aceto-2-hydroxy-butyrate + NADPH + H+ => 2,3-dihydroxy-3-methylvalerate + NADP+
Takes place in: cytosol
Enzyme or catalyst: Homologues of ketol-acid reductoisomerase (LOC_OS05G49800.1), ketol-acid reductoisomerase activity (EC 1.1.1.86)
Where:
  2,3-dihydroxy-3-methylvalerate = (2R,3R)-2,3-dihydroxy-3-methylpentanoic acid
  Homologues of ketol-acid reductoisomerase (LOC_OS05G49800.1) = any of LOC113302249, LOC113297036, LOC113297034
Followed by: step 4

Step 4: dihydroxy-acid dehydratase
2,3-dihydroxy-3-methylvalerate => 2-keto-3-methyl-valerate + H2O
Takes place in: cytosol
Enzyme or catalyst: Homologues of dihydroxy-acid dehydratase (LOC_OS08G44530.1), dihydroxy-acid dehydratase activity (EC 4.2.1.9)
Where:
  2-keto-3-methyl-valerate = (S)-3-methyl-2-oxovaleric acid
  Homologues of dihydroxy-acid dehydratase (LOC_OS08G44530.1) = any of LOC113296815, LOC113283060
Followed by: step 5

Step 5: branched-chain amino acid aminotransferase
2-keto-3-methyl-valerate + L-Glu => L-Ile + 2OG
Takes place in: cytosol
Enzyme or catalyst: Homologues of cytokinin-O-glucosyltransferase 2 (LOC_OS04G25800.1), branched-chain-amino-acid:2-oxoglutarate transaminase activity (EC 2.6.1.42)
Where:
  L-Glu = L-glutamate(1-)
  L-Ile = L-isoleucine zwitterion
  2OG = 2-oxoglutarate(2-)
  Homologues of cytokinin-O-glucosyltransferase 2 (LOC_OS04G25800.1) = any of LOC113356601, LOC113283407

Participating genes (20): C5167_025498, C5167_033954, LOC113273556, LOC113283060, LOC113283407, LOC113296815, LOC113297034, LOC113297036, LOC113298749, LOC113302249, LOC113306918, LOC113309864, LOC113310237, LOC113310303, LOC113314201, LOC113318485, LOC113321843, LOC113356601, LOC113358079, LOC113358753

Name of the pathway: Isoleucine biosynthesis from threonine
Plant Reactome R-PSO-1119460; GO: L-isoleucine biosynthetic process (GO:1901705)

Parent pathway: Amino acid biosynthesis